EMBL GEMs Tenacibaculum soleae UCD KL19: Pyrimidine metabolism
Organism: Tenacibaculum soleae UCD KL19
4 reactions and 3 genes.
The model file names no subsystems; reactions are grouped by the subsystem or pathway that their identifiers have in BiGG, VMH, KEGG or MetaCyc, so a group may be only a fragment of its pathway.

reaction | equation | compartment | EC | gene rule | PMID
DCMP deaminase | DCMP + H+ + H2O <=> DUMP + Ammonium | cytosol | 3.5.4.12 | WP_084443048.1 | -
ITP:cytidine 5'-phosphotransferase | Cytidine + ITP => CMP + H+ + IDP | cytosol | 2.7.1.48 | WP_068704841.1 | -
Pyruvate kinase(5) | H+ + IDP + Phosphoenolpyruvate => ITP + Pyruvate | cytosol | 2.7.1.40 | WP_068702419.1 | -
Uridine kinase (ITP:Uridine) | ITP + Uridine => H+ + IDP + UMP | cytosol | 2.7.1.48 | WP_068704841.1 | -